# Alanine, aspartate and glutamate metabolism - Flavobacterium plurextorum
KEGG pathway fplu00250
Organism: Flavobacterium plurextorum (Prokaryotes > Bacteria > Bacteroidota > Flavobacterium)
Projected from a reference pathway through KEGG orthologs, so not all of it need apply to this organism.
Class: Metabolism > Amino acid metabolism

## Reactions
L-Glutamate <=> Ammonia + 2-Oxoglutarate. L-Glutamate + NAD+ + H2O <=> 2-Oxoglutarate + Ammonia + NADH + H+ (R00243, EC 1.4.1.3). Catalysed by glutamate dehydrogenase (NAD(P)+): NLG42_19240.
L-Glutamate <=> Ammonia + 2-Oxoglutarate. L-Glutamate + NADP+ + H2O <=> 2-Oxoglutarate + Ammonia + NADPH + H+ (R00248, EC 1.4.1.13, 1.4.1.3, 1.4.1.4). Catalysed by glutamate dehydrogenase (NAD(P)+): NLG42_19240; glutamate dehydrogenase (NADP+): gdhA (NLG42_03490); glutamate synthase (NADPH) large chain: gltB (NLG42_11315); glutamate synthase (NADPH) small chain: NLG42_11310.
L-Glutamine + 2-Oxoglutarate => L-Glutamate. 2 L-Glutamate + NADP+ <=> L-Glutamine + 2-Oxoglutarate + NADPH + H+ (R00114, EC 1.4.1.13). Catalysed by glutamate synthase (NADPH) large chain: gltB; glutamate synthase (NADPH) small chain: NLG42_11310.
L-Glutamate => L-Glutamine. ATP + L-Glutamate + Ammonia <=> ADP + Orthophosphate + L-Glutamine (R00253, EC 6.3.1.2). Catalysed by glutamine synthetase: NLG42_12160, NLG42_12165.
L-Glutamine => Ammonia + L-Glutamate. L-Glutamine + H2O <=> L-Glutamate + Ammonia (R00256, EC 3.5.1.2, 6.3.5.5). Catalysed by glutaminase: glsA (NLG42_06875); carbamoyl-phosphate synthase large subunit: carB (NLG42_00525); carbamoyl-phosphate synthase small subunit: carA (NLG42_01690).
L-Glutamine => Carbamoyl phosphate. 2 ATP + L-Glutamine + HCO3- + H2O <=> 2 ADP + Orthophosphate + L-Glutamate + Carbamoyl phosphate (R00575, EC 6.3.5.5). Catalysed by carbamoyl-phosphate synthase large subunit: carB; carbamoyl-phosphate synthase small subunit: carA.
2-Oxoglutaramate => 2-Oxoglutarate. 2-Oxoglutaramate + H2O <=> 2-Oxoglutarate + Ammonia (R00269, EC 3.5.1.3). Catalysed by omega-amidase: NLG42_03245.
L-Glutamine => D-Glucosamine 6-phosphate. L-Glutamine + D-Fructose 6-phosphate <=> L-Glutamate + D-Glucosamine 6-phosphate (R00768, EC 2.6.1.16). Catalysed by glutamine---fructose-6-phosphate transaminase (isomerizing): glmS (NLG42_03895).
L-Glutamine => 5-Phosphoribosylamine. 5-Phosphoribosylamine + Diphosphate + L-Glutamate <=> L-Glutamine + 5-Phospho-alpha-D-ribose 1-diphosphate + H2O (R01072, EC 2.4.2.14). Catalysed by amidophosphoribosyltransferase: NLG42_05405.
(S)-1-Pyrroline-5-carboxylate <=> L-Glutamate. (S)-1-Pyrroline-5-carboxylate + NAD+ + 2 H2O <=> L-Glutamate + NADH + H+ (R00707, EC 1.2.1.88). Catalysed by 1-pyrroline-5-carboxylate dehydrogenase: pruA (NLG42_08520).
(S)-1-Pyrroline-5-carboxylate <=> L-Glutamate. (S)-1-Pyrroline-5-carboxylate + NADP+ + 2 H2O <=> L-Glutamate + NADPH + H+ (R00708, EC 1.2.1.88). Catalysed by 1-pyrroline-5-carboxylate dehydrogenase: pruA.
Pyruvate => L-Alanine. L-Alanine + NAD+ + H2O <=> Pyruvate + Ammonia + NADH + H+ (R00396, EC 1.4.1.1). Catalysed by alanine dehydrogenase: ald (NLG42_00090), NLG42_15540.
2-Oxosuccinamate => Oxaloacetate. 2-Oxosuccinamate + H2O <=> Oxaloacetate + Ammonia (R00348, EC 3.5.1.3). Catalysed by omega-amidase: NLG42_03245.
L-Aspartate <=> Oxaloacetate. L-Aspartate + 2-Oxoglutarate <=> Oxaloacetate + L-Glutamate (R00355, EC 2.6.1.1). Catalysed by aspartate aminotransferase: NLG42_08480, NLG42_11835.
L-Aspartate => Oxaloacetate. L-Aspartate + H2O + Oxygen <=> Oxaloacetate + Ammonia + Hydrogen peroxide (R00357, EC 1.4.3.16). Catalysed by L-aspartate oxidase: nadB (NLG42_18190).
L-Asparagine => L-Aspartate. L-Asparagine + H2O <=> L-Aspartate + Ammonia (R00485, EC 3.5.1.1). Catalysed by L-asparaginase: NLG42_06025.
L-Aspartate => Fumarate. L-Aspartate <=> Fumarate + Ammonia (R00490, EC 4.3.1.1). Catalysed by aspartate ammonia-lyase: aspA (NLG42_17135).
L-Aspartate <=> L-Asparagine. ATP + L-Aspartate + L-Glutamine + H2O <=> AMP + Diphosphate + L-Asparagine + L-Glutamate (R00578, EC 6.3.5.4). Catalysed by asparagine synthase (glutamine-hydrolysing): asnB (NLG42_11780), asnB (NLG42_11785).
L-Aspartate => N6-(1,2-Dicarboxyethyl)-AMP. GTP + IMP + L-Aspartate <=> GDP + Orthophosphate + N6-(1,2-Dicarboxyethyl)-AMP (R01135, EC 6.3.4.4). Catalysed by adenylosuccinate synthase: NLG42_11630.
N6-(1,2-Dicarboxyethyl)-AMP => Fumarate. N6-(1,2-Dicarboxyethyl)-AMP <=> Fumarate + AMP (R01083, EC 4.3.2.2). Catalysed by adenylosuccinate lyase: purB (NLG42_24120).
L-Aspartate => N-Carbamoyl-L-aspartate. Carbamoyl phosphate + L-Aspartate <=> Orthophosphate + N-Carbamoyl-L-aspartate (R01397, EC 2.1.3.2). Catalysed by aspartate carbamoyltransferase catalytic subunit: NLG42_20860.
L-Aspartate => N-(L-Arginino)succinate. ATP + L-Citrulline + L-Aspartate <=> AMP + Diphosphate + N-(L-Arginino)succinate (R01954, EC 6.3.4.5). Catalysed by argininosuccinate synthase: NLG42_17275.
N-(L-Arginino)succinate => Fumarate. N-(L-Arginino)succinate <=> Fumarate + L-Arginine (R01086, EC 4.3.2.1). Catalysed by argininosuccinate lyase: argH (NLG42_17235).
